Cell wall organisation > hemicellulose > arabinogalactan > biosynthesis > beta-1,6-galactosyltransferase
Lotus japonicus, MapMan bin assignment (MapMan store resource 543)

Identifier: 21.2.5.1.2
Parent bin: Cell wall organisation > hemicellulose > arabinogalactan > biosynthesis

Genes assigned to this bin (1):
- lotjagi3g1v0478200
